Organism: Plasmodium inui San Antonio 1. Proteins placed by automatic annotation (unreviewed entries).

Sub-pathway: CDP-diacylglycerol from sn-glycerol 3-phosphate
Step 3 of 3: phosphatidate cytidylyltransferase (EC 2.7.7.41). Genes: C922_03770 (W6ZY75)
  a 1,2-diacyl-sn-glycero-3-phosphate + CTP + H(+) = a CDP-1,2-diacyl-sn-glycerol + diphosphate [RHEA:16229]

Pathway: CDP-diacylglycerol biosynthesis (phospholipid metabolism) in Plasmodium inui San Antonio 1.
